Organism: Rugamonas rivuli. Proteins placed by automatic annotation (unreviewed entries).

Sub-pathway: N(2)-acetyl-L-ornithine from L-glutamate
Step 1 of 4: amino-acid N-acetyltransferase (EC 2.3.1.1). Genes: argA (GEV01_05435, A0A843SA20)
  L-glutamate + acetyl-CoA = N-acetyl-L-glutamate + CoA + H(+) [RHEA:24292]
Step 1 of 4: amino-acid N-acetyltransferase (EC 2.3.1.1); glutamate N-acetyltransferase (EC 2.3.1.35). Genes: argJ (GEV01_13510, A0A843SBZ6)
  L-glutamate + acetyl-CoA = N-acetyl-L-glutamate + CoA + H(+) [RHEA:24292]
  N(2)-acetyl-L-ornithine + L-glutamate = N-acetyl-L-glutamate + L-ornithine [RHEA:15349]
Step 2 of 4: acetylglutamate kinase (EC 2.7.2.8). Genes: argB (GEV01_21650, A0A843SFZ4)
  N-acetyl-L-glutamate + ATP = N-acetyl-L-glutamyl 5-phosphate + ADP [RHEA:14629]
Step 3 of 4: N-acetyl-gamma-glutamyl-phosphate reductase (EC 1.2.1.38). Genes: argC (GEV01_14470, A0A843SET3)
  N-acetyl-L-glutamate 5-semialdehyde + phosphate + NADP(+) = N-acetyl-L-glutamyl 5-phosphate + NADPH + H(+) [RHEA:21588]
Step 4 of 4: acetylornithine transaminase (EC 2.6.1.11). Genes: astC (GEV01_25585, A0A843SEB9)
  N(2)-acetyl-L-ornithine + 2-oxoglutarate = N-acetyl-L-glutamate 5-semialdehyde + L-glutamate [RHEA:18049]

Sub-pathway: carbamoyl phosphate from bicarbonate
Step 1 of 1: carbamoyl-phosphate synthase (glutamine-hydrolyzing) (EC 6.3.5.5). Genes: carA (GEV01_19935, A0A843SIH0)
  hydrogencarbonate + L-glutamine + 2 ATP + H2O = carbamoyl phosphate + L-glutamate + 2 ADP + phosphate + 2 H(+) [RHEA:18633]
  L-glutamine + H2O = L-glutamate + NH4(+) [RHEA:15889]
Step 1 of 1: carbamoyl-phosphate synthase (glutamine-hydrolyzing) (EC 6.3.5.5); carbamoyl-phosphate synthase (ammonia) (EC 6.3.4.16). Genes: carB (GEV01_19930, A0A843SHY3)
  hydrogencarbonate + L-glutamine + 2 ATP + H2O = carbamoyl phosphate + L-glutamate + 2 ADP + phosphate + 2 H(+) [RHEA:18633]
  hydrogencarbonate + NH4(+) + 2 ATP = carbamoyl phosphate + 2 ADP + phosphate + 2 H(+) [RHEA:18029]

Sub-pathway: L-arginine from L-ornithine and carbamoyl phosphate
Step 1 of 3: ornithine carbamoyltransferase (EC 2.1.3.3). Genes: argF (GEV01_30195, A0A843SS59)
  carbamoyl phosphate + L-ornithine = L-citrulline + phosphate + H(+) [RHEA:19513]
Step 2 of 3: argininosuccinate synthase (EC 6.3.4.5). Genes: argG (GEV01_30200, A0A843SMU5)
  L-citrulline + L-aspartate + ATP = 2-(N(omega)-L-arginino)succinate + AMP + diphosphate + H(+) [RHEA:10932]
Step 3 of 3: argininosuccinate lyase (EC 4.3.2.1). Genes: argH (GEV01_18070, A0A843SH31)
  2-(N(omega)-L-arginino)succinate = fumarate + L-arginine [RHEA:24020]

Pathway: L-arginine biosynthesis (amino-acid biosynthesis) in Rugamonas rivuli.
